Organism: Sphaerochaeta globosa str. Buddy. Proteins placed by automatic annotation (unreviewed entries).

Sub-pathway: IMP from hypoxanthine
Step 1 of 1: hypoxanthine phosphoribosyltransferase (EC 2.4.2.8). Genes: SpiBuddy_0659 (F0RUQ8)
  IMP + diphosphate = hypoxanthine + 5-phospho-alpha-D-ribose 1-diphosphate [RHEA:17973]
  GMP + diphosphate = guanine + 5-phospho-alpha-D-ribose 1-diphosphate [RHEA:25424]

Pathway: IMP biosynthesis via salvage pathway (purine metabolism) in Sphaerochaeta globosa str. Buddy.
